L-cysteine biosynthesis in Psychrobacter piscatorii

Class: Amino-acid biosynthesis. Proteins placed by automatic annotation (unreviewed entries).

Sub-pathway: L-cysteine from L-serine
Step 1 of 2: serine O-acetyltransferase (EC 2.3.1.30). Genes: AS194_06375 (A0A0T6DSQ4)
  L-serine + acetyl-CoA = O-acetyl-L-serine + CoA [RHEA:24560]
Step 2 of 2: cysteine synthase (EC 2.5.1.47). Genes: AS194_03205 (A0A0T6DP01)
  O-acetyl-L-serine + hydrogen sulfide = L-cysteine + acetate [RHEA:14829]
